Protein lipoylation via endogenous pathway in Alysiella filiformis DSM 16848

Class: Protein modification. Proteins placed by automatic annotation (unreviewed entries).

Sub-pathway: protein N(6)-(lipoyl)lysine from octanoyl-[acyl-carrier-protein]
Step 1 of 2: lipoyl(octanoyl) transferase (EC 2.3.1.181). Genes: lipB (SAMN02746062_00804, A0A286E872)
  octanoyl-[ACP] + L-lysyl-[protein] = N(6)-octanoyl-L-lysyl-[protein] + holo-[ACP] + H(+) [RHEA:17665]
Step 2 of 2: lipoyl synthase (EC 2.8.1.8). Genes: lipA (SAMN02746062_00801, A0A286E879)
  [[Fe-S] cluster scaffold protein carrying a second [4Fe-4S](2+) cluster] + N(6)-octanoyl-L-lysyl-[protein] + 2 oxidized [2Fe-2S]-[ferredoxin] + 2 S-adenosyl-L-methionine + 4 H(+) = [[Fe-S] cluster scaffold protein] + N(6)-[(R)-dihydrolipoyl]-L-lysyl-[protein] + 4 Fe(3+) + 2 hydrogen sulfide + 2 5'-deoxyadenosine + 2 L-methionine + 2 reduced [2Fe-2S]-[ferredoxin] [RHEA:16585]
